One subsystem of EMBL GEMs Streptomyces kebangsaanensis SUK12, a genome-scale metabolic model of Streptomyces kebangsaanensis SUK12: 4 reactions and 4 genes.
The model file names no subsystems; reactions are grouped by the subsystem or pathway that their identifiers have in BiGG, VMH, KEGG or MetaCyc, so a group may be only a fragment of its pathway.

reaction | equation | compartment | EC | gene rule | PMID
2-oxoglutarate synthase (rev) | 2-Oxoglutarate + CoA + H+ + Oxidized ferredoxin => CO2 + Succinyl-CoA + Reduced ferredoxin | cytosol | 1.2.7.3 | - | -
Pyruvate carboxylase | ATP + Bicarbonate + Pyruvate => ADP + H+ + Oxaloacetate + Phosphate | cytosol | 6.4.1.1 | WP_073947794.1 or WP_073950434.1 | -
Pyruvate dehydrogenase (dihydrolipoamide dehydrogenase) reversible | NAD+ + Dihydrolipoamide => H+ + NADH + Lipoamide | cytosol | 1.8.1.4 | WP_073945662.1 and WP_073946387.1 | -
Oxoglutarate dehydrogenase (lipoamide) | 2-Oxoglutarate + H+ + Lipoamide <=> CO2 + S Succinyldihydrolipoamide | cytosol | 1.2.4.2 | - | -

Subsystem: TCA cycle